Organism: Trichinella nativa. Proteins placed by automatic annotation (unreviewed entries).

Other members. Genes: DLST (T02_5300, A0A0V1LCZ1)

Pathway: L-lysine degradation via saccharopine pathway (amino-acid degradation) in Trichinella nativa.
